Protoheme biosynthesis in Lacimicrobium alkaliphilum

Class: Porphyrin-containing compound metabolism. Proteins placed by automatic annotation (unreviewed entries).

Sub-pathway: protoheme from protoporphyrin-IX
Step 1 of 1: protoporphyrin ferrochelatase (EC 4.98.1.1); coproporphyrin ferrochelatase (EC 4.99.1.9). Genes: hemH (AT746_16420, A0A0U2PJH6)
  heme b + 2 H(+) = protoporphyrin IX + Fe(2+) [RHEA:22584]
  Fe-coproporphyrin III + 2 H(+) = coproporphyrin III + Fe(2+) [RHEA:49572]

Not placed at a step:
Other members. Genes: AT746_17720 (A0A0U3B4D5)
